Virion - Herpesvirus - Zootermopsis nevadensis (dampwood termite)
KEGG pathway zne03266
Organism: Zootermopsis nevadensis (dampwood termite) (Eukaryotes > Animals > Insects > other Insecta)
Projected from a reference pathway through KEGG orthologs, so not all of it need apply to this organism.
Class: Genetic Information Processing > Information processing in viruses

Genes
  Ide (110833158): insulin-degrading enzyme isoform X1 [K01408; EC 3.4.24.56]
  110835240: cation-independent mannose-6-phosphate receptor-like [K06564]
  110835241: cation-independent mannose-6-phosphate receptor-like [K06564]
